Organism: Meyerozyma guilliermondii ATCC 6260. Proteins placed by automatic annotation (unreviewed entries).

Sub-pathway: XMP from IMP
Step 1 of 1: IMP dehydrogenase (EC 1.1.1.205). Genes: PGUG_04001 (A5DL50), PGUG_04215 (A5DLR4)
  IMP + NAD(+) + H2O = XMP + NADH + H(+) [RHEA:11708]

Pathway: XMP biosynthesis via de novo pathway (purine metabolism) in Meyerozyma guilliermondii ATCC 6260.
